D-ribose degradation in Leifsonia tongyongensis

Class: Carbohydrate metabolism. Proteins placed by automatic annotation (unreviewed entries).

Sub-pathway: D-ribose 5-phosphate from beta-D-ribopyranose
Step 2 of 2: ribokinase (EC 2.7.1.15). Genes: rbsK (G3T36_01680, A0A6L9XT69), rbsK (G3T36_17710, A0A6L9Y2A7), rbsK (G3T36_17670, A0A6L9Y337)
  D-ribose + ATP = D-ribose 5-phosphate + ADP + H(+) [RHEA:13697]
